Aminobenzoate degradation - Acidilobus sp. 7A
KEGG pathway acia00627
Organism: Acidilobus sp. 7A (Prokaryotes > Archaea > Thermoproteota > Acidilobus)
The steps and any description are KEGG's general ones. This genome's genes are matched to them by orthology.
Class: Metabolism > Xenobiotics biodegradation and metabolism

## Reactions
- Benzoyl phosphate => Benzoate. Benzoyl phosphate + H2O <=> Benzoate + Orthophosphate (R01421, EC 3.6.1.7). Catalysed by acylphosphatase: SE86_05810.
- Phenol => 4-Hydroxybenzoate. 4-Hydroxybenzoate <=> Phenol + CO2 (R01238, EC 4.1.1.61). Catalysed by flavin prenyltransferase: SE86_00930.
